Organism: Chenopodium quinoa
Source: MapMan bin assignment (PLAZA 5.0)

Genes assigned to this bin (4):
- AUR62002721
- AUR62037949
- LOC110707558 (peroxisomal (S)-2-hydroxy-acid oxidase GLO1-like)
- LOC110728543 (peroxisomal (S)-2-hydroxy-acid oxidase GLO1-like)

MapMan bin: Photosynthesis > photorespiration > glycolate oxidase
Identifier: 1.3.2
Parent bin: Photosynthesis > photorespiration
